A KEGG organism pathway
Organism: Mycobacterium kubicae (Prokaryotes > Bacteria > Actinomycetota > Mycobacterium)
Derived from the reference map by orthology, which does not show that the pathway is active here.

## Reaction sequence 1
1) D-Glyceraldehyde 3-phosphate + Pyruvate <=> 1-Deoxy-D-xylulose 5-phosphate. Pyruvate + D-Glyceraldehyde 3-phosphate <=> 1-Deoxy-D-xylulose 5-phosphate + CO2 (R05636, EC 2.2.1.7). Catalysed by 1-deoxy-D-xylulose-5-phosphate synthase: I2456_10000.
2) 1-Deoxy-D-xylulose 5-phosphate => 2-C-Methyl-D-erythritol 4-phosphate. 2-C-Methyl-D-erythritol 4-phosphate + NADP+ <=> 1-Deoxy-D-xylulose 5-phosphate + NADPH + H+ (R05688, EC 1.1.1.267). Catalysed by 1-deoxy-D-xylulose-5-phosphate reductoisomerase: I2456_09255.
3) 2-C-Methyl-D-erythritol 4-phosphate => 4-(Cytidine 5'-diphospho)-2-C-methyl-D-erythritol. 2-C-Methyl-D-erythritol 4-phosphate + CTP <=> 4-(Cytidine 5'-diphospho)-2-C-methyl-D-erythritol + Diphosphate (R05633, EC 2.7.7.60). Catalysed by 2-C-methyl-D-erythritol 4-phosphate cytidylyltransferase: I2456_25795.
4) 4-(Cytidine 5'-diphospho)-2-C-methyl-D-erythritol => 2-Phospho-4-(cytidine 5'-diphospho)-2-C-methyl-D-erythritol. 4-(Cytidine 5'-diphospho)-2-C-methyl-D-erythritol + ATP <=> 2-Phospho-4-(cytidine 5'-diphospho)-2-C-methyl-D-erythritol + ADP (R05634, EC 2.7.1.148). Catalysed by 4-diphosphocytidyl-2-C-methyl-D-erythritol kinase: I2456_21220.
5) 2-Phospho-4-(cytidine 5'-diphospho)-2-C-methyl-D-erythritol => 2-C-Methyl-D-erythritol 2,4-cyclodiphosphate. 2-Phospho-4-(cytidine 5'-diphospho)-2-C-methyl-D-erythritol <=> 2-C-Methyl-D-erythritol 2,4-cyclodiphosphate + CMP (R05637, EC 4.6.1.12). Catalysed by 2-C-methyl-D-erythritol 2,4-cyclodiphosphate synthase: I2456_25790.
6) 2-C-Methyl-D-erythritol 2,4-cyclodiphosphate => 1-Hydroxy-2-methyl-2-butenyl 4-diphosphate. 2-C-Methyl-D-erythritol 2,4-cyclodiphosphate + 2 Reduced ferredoxin <=> 1-Hydroxy-2-methyl-2-butenyl 4-diphosphate + H2O + 2 Oxidized ferredoxin (R08689, EC 1.17.7.1). Catalysed by (E)-4-hydroxy-3-methylbut-2-enyl-diphosphate synthase: ispG (I2456_09265). Alternatively: 1-Hydroxy-2-methyl-2-butenyl 4-diphosphate + H2O + Oxidized flavodoxin <=> 2-C-Methyl-D-erythritol 2,4-cyclodiphosphate + Reduced flavodoxin (R10859, EC 1.17.7.3). Catalysed by (E)-4-hydroxy-3-methylbut-2-enyl-diphosphate synthase: ispG.
7) 1-Hydroxy-2-methyl-2-butenyl 4-diphosphate => Isopentenyl diphosphate. 1-Hydroxy-2-methyl-2-butenyl 4-diphosphate + 2 Reduced ferredoxin + 2 H+ <=> Isopentenyl diphosphate + 2 Oxidized ferredoxin + H2O (R05884, EC 1.17.7.4). Catalysed by 4-hydroxy-3-methylbut-2-en-1-yl diphosphate reductase: I2456_20600.
8) Isopentenyl diphosphate <=> Dimethylallyl diphosphate (R01123, EC 5.3.3.2). Catalysed by isopentenyl-diphosphate Delta-isomerase: I2456_08430.

## Reaction sequence 2
1) Dimethylallyl diphosphate + Isopentenyl diphosphate => Geranyl diphosphate. Dimethylallyl diphosphate + Isopentenyl diphosphate <=> Diphosphate + Geranyl diphosphate (R01658, EC 2.5.1.1). Catalysed by geranylgeranyl diphosphate synthase, type I: I2456_08500, I2456_15520.
2) Geranyl diphosphate + Isopentenyl diphosphate => trans,trans-Farnesyl diphosphate. Geranyl diphosphate + Isopentenyl diphosphate <=> Diphosphate + trans,trans-Farnesyl diphosphate (R02003, EC 2.5.1.10). Catalysed by geranylgeranyl diphosphate synthase, type I: I2456_08500, I2456_15520.
3) trans,trans-Farnesyl diphosphate + Isopentenyl diphosphate => Geranylgeranyl diphosphate. trans,trans-Farnesyl diphosphate + Isopentenyl diphosphate <=> Diphosphate + Geranylgeranyl diphosphate (R02061, EC 2.5.1.29). Catalysed by geranylgeranyl diphosphate synthase, type I: I2456_08500, I2456_15520.

## Further reactions
- Acetyl-CoA <=> Acetoacetyl-CoA. 2 Acetyl-CoA <=> CoA + Acetoacetyl-CoA (R00238, EC 2.3.1.16, 2.3.1.9). Catalysed by acetyl-CoA C-acetyltransferase: I2456_02865, I2456_13540, I2456_19125, I2456_19275, I2456_20770, I2456_21700, I2456_21955, I2456_22260, I2456_23775, I2456_25430, I2456_25555, I2456_25610.
- trans-Anhydromevalonate 5-phosphate => Isopentenyl phosphate. trans-Anhydromevalonate 5-phosphate <=> Isopentenyl phosphate + CO2 (R12895, EC 4.1.1.126). Catalysed by flavin prenyltransferase: I2456_07050.
- Geranyl diphosphate + Isopentenyl diphosphate => 2-cis,6-trans-Farnesyl diphosphate. Geranyl diphosphate + Isopentenyl diphosphate <=> 2-cis,6-trans-Farnesyl diphosphate + Diphosphate (R08528, EC 2.5.1.68). Catalysed by short-chain Z-isoprenyl diphosphate synthase: I2456_20705.
- 2-cis,6-trans-Farnesyl diphosphate => trans,octacis-Decaprenyl diphosphate. 2-cis,6-trans-Farnesyl diphosphate + 7 Isopentenyl diphosphate <=> trans,octacis-Decaprenyl diphosphate + 7 Diphosphate (R09244, EC 2.5.1.86). Catalysed by trans,polycis-decaprenyl diphosphate synthase: I2456_17190.
- 1-Hydroxy-2-methyl-2-butenyl 4-diphosphate => Dimethylallyl diphosphate. Dimethylallyl diphosphate + 2 Oxidized ferredoxin + H2O <=> 1-Hydroxy-2-methyl-2-butenyl 4-diphosphate + 2 Reduced ferredoxin + 2 H+ (R08210, EC 1.17.7.4). Catalysed by 4-hydroxy-3-methylbut-2-en-1-yl diphosphate reductase: I2456_20600.

The pathway described above: Terpenoid backbone biosynthesis - Mycobacterium kubicae
KEGG pathway mku00900
Class: Metabolism > Metabolism of terpenoids and polyketides

## Modules complete in this genome
- C10-C20 isoprenoid biosynthesis, bacteria (M00364)
- C10-C20 isoprenoid biosynthesis, archaea (M00365)
- C5 isoprenoid biosynthesis, non-mevalonate pathway (M00096)
